Glycerol degradation via glycerol kinase pathway in Rugamonas fusca

Class: Polyol metabolism. Proteins placed by automatic annotation (unreviewed entries).

Sub-pathway: sn-glycerol 3-phosphate from glycerol
Step 1 of 1: glycerol kinase (EC 2.7.1.30). Genes: glpK (H3H36_02160, A0A7W2EE35), glpK (H3H36_09765, A0A7W2EGS8)
  glycerol + ATP = sn-glycerol 3-phosphate + ADP + H(+) [RHEA:21644]
